Organism: Formosa sediminum PS13, genome GCF_007197735.1 (Bacteroidota); 9 of 12 orthologous groups of one pathway present.

- ArgB, N-acetylglutamate kinase (COG0548; EC 2.7.2.8): FNB79_RS02290 (WP_143379761.1, 258 aa)
  N-acetyl-L-glutamate + ATP = N-acetyl-L-glutamyl 5-phosphate + ADP
- ArgC, N-acetyl-gamma-glutamylphosphate reductase (COG0002; EC 1.2.1.38): FNB79_RS02310 (WP_143379765.1, 325 aa)
  N-acetyl-L-glutamate 5-semialdehyde + phosphate + NADP(+) = N-acetyl-L-glutamyl 5-phosphate + NADPH + H(+)
- ArgD, Acetylornithine aminotransferase (COG4992; EC 2.6.1.11;EC 2.6.1.17): FNB79_RS02300 (WP_143379763.1, 375 aa), FNB79_RS08235 (WP_143382588.1, 393 aa), FNB79_RS12655 (WP_143381653.1, 414 aa)
  N(2)-acetyl-L-ornithine + 2-oxoglutarate = N-acetyl-L-glutamate 5-semialdehyde + L-glutamate; N-succinyl-(2S,6S)-2,6-diaminopimelate + 2-oxoglutarate = (S)-2-succinylamino-6-oxoheptanedioate + L-glutamate
- ArgE, Acetylornithine deacetylase (COG0624; EC 3.5.1.16): FNB79_RS01960 (WP_143379699.1, 474 aa), FNB79_RS02285 (WP_143379760.1, 354 aa), FNB79_RS06605 (WP_143380560.1, 463 aa)
  N(2)-acetyl-L-ornithine + H2O = L-ornithine + acetate
- CarA, Carbamoylphosphate synthase small subunit (COG0505; EC 6.3.5.5): FNB79_RS07465 (WP_143380713.1, 367 aa)
  hydrogencarbonate + L-glutamine + 2 ATP + H2O = carbamoyl phosphate + L-glutamate + 2 ADP + phosphate + 2 H(+)
- CarB, Carbamoylphosphate synthase large subunit (COG0458; EC 6.3.5.5): FNB79_RS09140 (WP_143381023.1, 950 aa), FNB79_RS10110 (WP_143381186.1, 321 aa)
  hydrogencarbonate + L-glutamine + 2 ATP + H2O = carbamoyl phosphate + L-glutamate + 2 ADP + phosphate + 2 H(+)
- ArgF, Ornithine carbamoyltransferase (COG0078; EC 2.1.3.3): FNB79_RS02295 (WP_143379762.1, 311 aa)
  carbamoyl phosphate + L-ornithine = L-citrulline + phosphate + H(+)
- ArgG, Argininosuccinate synthase (COG0137; EC 6.3.4.5): FNB79_RS02315 (WP_143379766.1, 393 aa)
  L-citrulline + L-aspartate + ATP = 2-(N(omega)-L-arginino)succinate + AMP + diphosphate + H(+)
- ArgH, Argininosuccinate lyase (COG0165; EC 4.3.2.1): FNB79_RS02280 (WP_143379759.1, 425 aa)
  2-(N(omega)-L-arginino)succinate = fumarate + L-arginine
Not found in this genome: ArgA (COG1246), ArgJ (COG1364), ArgD (COG0160)

Pathway or system: Arginine biosynthesis.
